# Troponin, fast skeletal muscle

Organism: Mus musculus

## Subunits
Troponin C, skeletal muscle (Tnnc2, UniProt P20801). Troponin is the central regulatory protein of striated muscle contraction. Tn consists of three components: Tn-I which is the inhibitor of actomyosin ATPase, Tn-T which contains the binding site for tropomyosin and Tn-C. The binding of calcium to Tn-C abolishes the inhibitory action of Tn on actin filaments.
Troponin I, fast skeletal muscle (Tnni2, UniProt A2A6J9). Troponin I is the inhibitory subunit of troponin, the thin filament regulatory complex which confers calcium-sensitivity to striated muscle actomyosin ATPase activity.
Troponin T, fast skeletal muscle (Tnnt3, UniProt Q9QZ46). Troponin T is the tropomyosin-binding subunit of troponin, the thin filament regulatory complex which confers calcium-sensitivity to striated muscle actomyosin ATPase activity.